Nostoc_muscorum_FACHB-395_SEED_model (elenagasl/regolith-fertilization-models): Fructose and mannose metabolism
Organism: Desmonostoc muscorum
7 reactions and 12 genes.
The model file names no subsystems; reactions are grouped by the subsystem or pathway that their identifiers have in BiGG, VMH, KEGG or MetaCyc, so a group may be only a fragment of its pathway.

1. D-Fructose 1-phosphate D-glyceraldehyde-3-phosphate-lyase, EC 4.1.2.13
   D-fructose-1-phosphate <=> Glycerone-phosphate + D-Glyceraldehyde  (cytosol_0)
   Genes: fig|2692907.3.peg.2155

2. L-Rhamnulose-1-phosphate lactaldehyde-lyase, EC 4.1.2.19
   L-Rhamnulose 1-phosphate <=> Glycerone-phosphate + L-Lactaldehyde  (cytosol_0)
   Genes: fig|2692907.3.peg.4542

3. GDP-L-fucose:NADP+ 4-oxidoreductase (3,5-epimerizing), EC 1.1.1.271
   NADP + GDP-L-fucose <=> NADPH + H+ + GDP-4-dehydro-D-rhamnose  (cytosol_0)
   Genes: fig|2692907.3.peg.5444

4. D-Glucitol:NAD+ 2-oxidoreductase, EC 1.1.1.124, 1.1.1.138, 1.1.1.14
   NAD + Sorbitol <=> NADH + H+ + D-Fructose  (cytosol_0)
   Genes: fig|2692907.3.peg.6956 or fig|2692907.3.peg.739 or fig|2692907.3.peg.897

5. D-Mannose 6-phosphate 1,6-phosphomutase, EC 5.4.2.8
   D-mannose-6-phosphate <=> D-Mannose1-phosphate  (cytosol_0)
   Genes: fig|2692907.3.peg.6286 or fig|2692907.3.peg.6257

6. GTP:alpha-D-mannose-1-phosphate guanylyltransferase, EC 2.7.7.13
   GTP + D-Mannose1-phosphate <=> PPi + GDP-mannose  (cytosol_0)
   Genes: (fig|2692907.3.peg.2920 or fig|2692907.3.peg.5963 or fig|2692907.3.peg.6286) or (fig|2692907.3.peg.6286 or fig|2692907.3.peg.5963 or fig|2692907.3.peg.2920)

7. GDP mannose 4 6 hydro lyase GDP 4 dehydro 6 deoxy D mannose forming, EC 4.2.1.47
   GDP-mannose => H2O + GDP-4-dehydro-D-rhamnose  (cytosol_0)
   Genes: fig|2692907.3.peg.5503 or fig|2692907.3.peg.5445

Genes: fig|2692907.3.peg.5503, fig|2692907.3.peg.5445, fig|2692907.3.peg.2920, fig|2692907.3.peg.5963, fig|2692907.3.peg.6286, fig|2692907.3.peg.2155, fig|2692907.3.peg.5444, fig|2692907.3.peg.6956, fig|2692907.3.peg.739, fig|2692907.3.peg.897, fig|2692907.3.peg.4542, fig|2692907.3.peg.6257